Organism: Cochleicola gelatinilyticus. Proteins placed by automatic annotation (unreviewed entries).

Sub-pathway: S-adenosyl-L-methionine from L-methionine
Step 1 of 1: methionine adenosyltransferase (EC 2.5.1.6). Genes: metK (ULVI_13235, A0A167EYY9)
  L-methionine + ATP + H2O = S-adenosyl-L-methionine + phosphate + diphosphate [RHEA:21080]

Pathway: S-adenosyl-L-methionine biosynthesis (amino-acid biosynthesis) in Cochleicola gelatinilyticus.
